HL.SW.v1.0.G009273 targets (part 5 of 5)
Humulus lupulus, PlantRegMap

Method: promoter scan with the factor's binding motif, no further support

Genes with the motif in their promoter, continued:
HL.SW.v1.0.G037772, HL.SW.v1.0.G037780, HL.SW.v1.0.G037787, HL.SW.v1.0.G037797, HL.SW.v1.0.G037807, HL.SW.v1.0.G037814, HL.SW.v1.0.G037818, HL.SW.v1.0.G037820, HL.SW.v1.0.G037822, HL.SW.v1.0.G037823, HL.SW.v1.0.G037824, HL.SW.v1.0.G037833, HL.SW.v1.0.G037835, HL.SW.v1.0.G037856, HL.SW.v1.0.G037858, HL.SW.v1.0.G037871, HL.SW.v1.0.G037881, HL.SW.v1.0.G037890, HL.SW.v1.0.G037897, HL.SW.v1.0.G037913, HL.SW.v1.0.G037918, HL.SW.v1.0.G037919, HL.SW.v1.0.G037923, HL.SW.v1.0.G037930, HL.SW.v1.0.G037931,
HL.SW.v1.0.G037950, HL.SW.v1.0.G037954, HL.SW.v1.0.G037959, HL.SW.v1.0.G037961, HL.SW.v1.0.G037987, HL.SW.v1.0.G037989, HL.SW.v1.0.G037991, HL.SW.v1.0.G037997, HL.SW.v1.0.G038000, HL.SW.v1.0.G038036, HL.SW.v1.0.G038038, HL.SW.v1.0.G038042, HL.SW.v1.0.G038043, HL.SW.v1.0.G038048, HL.SW.v1.0.G038049, HL.SW.v1.0.G038072, HL.SW.v1.0.G038076, HL.SW.v1.0.G038091, HL.SW.v1.0.G038093, HL.SW.v1.0.G038101, HL.SW.v1.0.G038102, HL.SW.v1.0.G038113, HL.SW.v1.0.G038117, HL.SW.v1.0.G038118, HL.SW.v1.0.G038125,
HL.SW.v1.0.G038152, HL.SW.v1.0.G038165, HL.SW.v1.0.G038182, HL.SW.v1.0.G038187, HL.SW.v1.0.G038195, HL.SW.v1.0.G038196, HL.SW.v1.0.G038197, HL.SW.v1.0.G038208, HL.SW.v1.0.G038218, HL.SW.v1.0.G038224, HL.SW.v1.0.G038225, HL.SW.v1.0.G038228, HL.SW.v1.0.G038231, HL.SW.v1.0.G038244, HL.SW.v1.0.G038256, HL.SW.v1.0.G038257, HL.SW.v1.0.G038261, HL.SW.v1.0.G038264, HL.SW.v1.0.G038268, HL.SW.v1.0.G038273, HL.SW.v1.0.G038312, HL.SW.v1.0.G038313, HL.SW.v1.0.G038314, HL.SW.v1.0.G038324, HL.SW.v1.0.G038325,
HL.SW.v1.0.G038335, HL.SW.v1.0.G038343, HL.SW.v1.0.G038356, HL.SW.v1.0.G038359, HL.SW.v1.0.G038364, HL.SW.v1.0.G038374, HL.SW.v1.0.G038379, HL.SW.v1.0.G038383, HL.SW.v1.0.G038412, HL.SW.v1.0.G038418, HL.SW.v1.0.G038419, HL.SW.v1.0.G038423, HL.SW.v1.0.G038438, HL.SW.v1.0.G038443, HL.SW.v1.0.G038450, HL.SW.v1.0.G038466, HL.SW.v1.0.G038477, HL.SW.v1.0.G038480, HL.SW.v1.0.G038483, HL.SW.v1.0.G038485, HL.SW.v1.0.G038487, HL.SW.v1.0.G038493, HL.SW.v1.0.G038494, HL.SW.v1.0.G038498, HL.SW.v1.0.G038502,
HL.SW.v1.0.G038503, HL.SW.v1.0.G038516, HL.SW.v1.0.G038527, HL.SW.v1.0.G038533, HL.SW.v1.0.G038534, HL.SW.v1.0.G038539, HL.SW.v1.0.G038541, HL.SW.v1.0.G038545, HL.SW.v1.0.G038554, HL.SW.v1.0.G038557, HL.SW.v1.0.G038571, HL.SW.v1.0.G038579, HL.SW.v1.0.G038581, HL.SW.v1.0.G038585, HL.SW.v1.0.G038586, HL.SW.v1.0.G038611, HL.SW.v1.0.G038612, HL.SW.v1.0.G038613, HL.SW.v1.0.G038630, HL.SW.v1.0.G038641, HL.SW.v1.0.G038650, HL.SW.v1.0.G038652, HL.SW.v1.0.G038672, HL.SW.v1.0.G038674, HL.SW.v1.0.G038681,
HL.SW.v1.0.G038684, HL.SW.v1.0.G038690, HL.SW.v1.0.G038692, HL.SW.v1.0.G038703, HL.SW.v1.0.G038707, HL.SW.v1.0.G038714, HL.SW.v1.0.G038718, HL.SW.v1.0.G038736, HL.SW.v1.0.G038759, HL.SW.v1.0.G038761, HL.SW.v1.0.G038776, HL.SW.v1.0.G038777, HL.SW.v1.0.G038782, HL.SW.v1.0.G038789, HL.SW.v1.0.G038792, HL.SW.v1.0.G038796, HL.SW.v1.0.G038799, HL.SW.v1.0.G038828, HL.SW.v1.0.G038830, HL.SW.v1.0.G038847, HL.SW.v1.0.G038856, HL.SW.v1.0.G038857, HL.SW.v1.0.G038864, HL.SW.v1.0.G038875, HL.SW.v1.0.G038881,
HL.SW.v1.0.G038882, HL.SW.v1.0.G038893, HL.SW.v1.0.G038914, HL.SW.v1.0.G038915, HL.SW.v1.0.G038917, HL.SW.v1.0.G038920, HL.SW.v1.0.G038925, HL.SW.v1.0.G038926, HL.SW.v1.0.G038934, HL.SW.v1.0.G038937, HL.SW.v1.0.G038975, HL.SW.v1.0.G038976, HL.SW.v1.0.G038983, HL.SW.v1.0.G038988, HL.SW.v1.0.G038989, HL.SW.v1.0.G038990, HL.SW.v1.0.G038995, HL.SW.v1.0.G039006, HL.SW.v1.0.G039008, HL.SW.v1.0.G039023, HL.SW.v1.0.G039028, HL.SW.v1.0.G039037, HL.SW.v1.0.G039052, HL.SW.v1.0.G039055, HL.SW.v1.0.G039058,
HL.SW.v1.0.G039060, HL.SW.v1.0.G039070, HL.SW.v1.0.G039071, HL.SW.v1.0.G039077, HL.SW.v1.0.G039080, HL.SW.v1.0.G039085, HL.SW.v1.0.G039086, HL.SW.v1.0.G039087, HL.SW.v1.0.G039088, HL.SW.v1.0.G039092, HL.SW.v1.0.G039096, HL.SW.v1.0.G039101, HL.SW.v1.0.G039103, HL.SW.v1.0.G039104, HL.SW.v1.0.G039117, HL.SW.v1.0.G039125, HL.SW.v1.0.G039127, HL.SW.v1.0.G039131, HL.SW.v1.0.G039144, HL.SW.v1.0.G039148, HL.SW.v1.0.G039151, HL.SW.v1.0.G039154, HL.SW.v1.0.G039166, HL.SW.v1.0.G039171, HL.SW.v1.0.G039196,
HL.SW.v1.0.G039199, HL.SW.v1.0.G039200, HL.SW.v1.0.G039204, HL.SW.v1.0.G039205, HL.SW.v1.0.G039210, HL.SW.v1.0.G039228, HL.SW.v1.0.G039233, HL.SW.v1.0.G039234, HL.SW.v1.0.G039240, HL.SW.v1.0.G039242, HL.SW.v1.0.G039255, HL.SW.v1.0.G039257, HL.SW.v1.0.G039265, HL.SW.v1.0.G039270, HL.SW.v1.0.G039271, HL.SW.v1.0.G039283, HL.SW.v1.0.G039286, HL.SW.v1.0.G039292, HL.SW.v1.0.G039293, HL.SW.v1.0.G039294, HL.SW.v1.0.G039301, HL.SW.v1.0.G039312, HL.SW.v1.0.G039349, HL.SW.v1.0.G039352, HL.SW.v1.0.G039354,
HL.SW.v1.0.G039361, HL.SW.v1.0.G039363, HL.SW.v1.0.G039364, HL.SW.v1.0.G039372, HL.SW.v1.0.G039378, HL.SW.v1.0.G039401, HL.SW.v1.0.G039408, HL.SW.v1.0.G039410, HL.SW.v1.0.G039412, HL.SW.v1.0.G039418, HL.SW.v1.0.G039422, HL.SW.v1.0.G039424, HL.SW.v1.0.G039443, HL.SW.v1.0.G039444, HL.SW.v1.0.G039454, HL.SW.v1.0.G039460, HL.SW.v1.0.G039473, HL.SW.v1.0.G039484, HL.SW.v1.0.G039491, HL.SW.v1.0.G039496, HL.SW.v1.0.G039513, HL.SW.v1.0.G039533, HL.SW.v1.0.G039537, HL.SW.v1.0.G039540, HL.SW.v1.0.G039551,
HL.SW.v1.0.G039553, HL.SW.v1.0.G039556, HL.SW.v1.0.G039572, HL.SW.v1.0.G039579, HL.SW.v1.0.G039582, HL.SW.v1.0.G039621, HL.SW.v1.0.G039624, HL.SW.v1.0.G039626, HL.SW.v1.0.G039627, HL.SW.v1.0.G039638, HL.SW.v1.0.G039641, HL.SW.v1.0.G039642, HL.SW.v1.0.G039643, HL.SW.v1.0.G039646, HL.SW.v1.0.G039648, HL.SW.v1.0.G039650, HL.SW.v1.0.G039680, HL.SW.v1.0.G039681, HL.SW.v1.0.G039683, HL.SW.v1.0.G039703, HL.SW.v1.0.G039707, HL.SW.v1.0.G039712, HL.SW.v1.0.G039725, HL.SW.v1.0.G039737, HL.SW.v1.0.G039745,
HL.SW.v1.0.G039755, HL.SW.v1.0.G039757, HL.SW.v1.0.G039759, HL.SW.v1.0.G039770, HL.SW.v1.0.G039774, HL.SW.v1.0.G039777, HL.SW.v1.0.G039782, HL.SW.v1.0.G039799, HL.SW.v1.0.G039824, HL.SW.v1.0.G039827, HL.SW.v1.0.G039829, HL.SW.v1.0.G039833, HL.SW.v1.0.G039836, HL.SW.v1.0.G039844, HL.SW.v1.0.G039849, HL.SW.v1.0.G039857, HL.SW.v1.0.G039861, HL.SW.v1.0.G039874, HL.SW.v1.0.G039875, HL.SW.v1.0.G039876, HL.SW.v1.0.G039878, HL.SW.v1.0.G039879, HL.SW.v1.0.G039881, HL.SW.v1.0.G039886, HL.SW.v1.0.G039887,
HL.SW.v1.0.G039901, HL.SW.v1.0.G039907, HL.SW.v1.0.G039909, HL.SW.v1.0.G039915, HL.SW.v1.0.G039925, HL.SW.v1.0.G039929, HL.SW.v1.0.G039936, HL.SW.v1.0.G039949, HL.SW.v1.0.G039958, HL.SW.v1.0.G039972, HL.SW.v1.0.G039973, HL.SW.v1.0.G039975, HL.SW.v1.0.G039977, HL.SW.v1.0.G039978, HL.SW.v1.0.G039983, HL.SW.v1.0.G039989, HL.SW.v1.0.G039995, HL.SW.v1.0.G040005, HL.SW.v1.0.G040006, HL.SW.v1.0.G040007, HL.SW.v1.0.G040010, HL.SW.v1.0.G040013, HL.SW.v1.0.G040014, HL.SW.v1.0.G040020, HL.SW.v1.0.G040025,
HL.SW.v1.0.G040028, HL.SW.v1.0.G040036, HL.SW.v1.0.G040042, HL.SW.v1.0.G040048, HL.SW.v1.0.G040050, HL.SW.v1.0.G040055, HL.SW.v1.0.G040064, HL.SW.v1.0.G040079, HL.SW.v1.0.G040081, HL.SW.v1.0.G040083, HL.SW.v1.0.G040092, HL.SW.v1.0.G040099, HL.SW.v1.0.G040104, HL.SW.v1.0.G040109, HL.SW.v1.0.G040111, HL.SW.v1.0.G040122, HL.SW.v1.0.G040124, HL.SW.v1.0.G040130, HL.SW.v1.0.G040134, HL.SW.v1.0.G040139, HL.SW.v1.0.G040158, HL.SW.v1.0.G040163, HL.SW.v1.0.G040164, HL.SW.v1.0.G040167, HL.SW.v1.0.G040175,
HL.SW.v1.0.G040185, HL.SW.v1.0.G040186, HL.SW.v1.0.G040191, HL.SW.v1.0.G040192, HL.SW.v1.0.G040193, HL.SW.v1.0.G040198, HL.SW.v1.0.G040199, HL.SW.v1.0.G040200, HL.SW.v1.0.G040205, HL.SW.v1.0.G040210, HL.SW.v1.0.G040219, HL.SW.v1.0.G040226, HL.SW.v1.0.G040228, HL.SW.v1.0.G040252, HL.SW.v1.0.G040257, HL.SW.v1.0.G040267, HL.SW.v1.0.G040286, HL.SW.v1.0.G040293, HL.SW.v1.0.G040297, HL.SW.v1.0.G040309, HL.SW.v1.0.G040312, HL.SW.v1.0.G040313, HL.SW.v1.0.G040315, HL.SW.v1.0.G040326, HL.SW.v1.0.G040336,
HL.SW.v1.0.G040339, HL.SW.v1.0.G040350, HL.SW.v1.0.G040376, HL.SW.v1.0.G040377, HL.SW.v1.0.G040381, HL.SW.v1.0.G040390, HL.SW.v1.0.G040393, HL.SW.v1.0.G040397, HL.SW.v1.0.G040401, HL.SW.v1.0.G040405, HL.SW.v1.0.G040410, HL.SW.v1.0.G040421, HL.SW.v1.0.G040422, HL.SW.v1.0.G040423, HL.SW.v1.0.G040433, HL.SW.v1.0.G040445, HL.SW.v1.0.G040464, HL.SW.v1.0.G040498, HL.SW.v1.0.G040504, HL.SW.v1.0.G040508, HL.SW.v1.0.G040513, HL.SW.v1.0.G040516, HL.SW.v1.0.G040517, HL.SW.v1.0.G040532, HL.SW.v1.0.G040541,
HL.SW.v1.0.G040542, HL.SW.v1.0.G040568, HL.SW.v1.0.G040579, HL.SW.v1.0.G040586, HL.SW.v1.0.G040588, HL.SW.v1.0.G040593, HL.SW.v1.0.G040610, HL.SW.v1.0.G040615, HL.SW.v1.0.G040621, HL.SW.v1.0.G040635, HL.SW.v1.0.G040643, HL.SW.v1.0.G040645, HL.SW.v1.0.G040647, HL.SW.v1.0.G040653, HL.SW.v1.0.G040654, HL.SW.v1.0.G040665, HL.SW.v1.0.G040667, HL.SW.v1.0.G040672, HL.SW.v1.0.G040674, HL.SW.v1.0.G040677, HL.SW.v1.0.G040679, HL.SW.v1.0.G040690, HL.SW.v1.0.G040694, HL.SW.v1.0.G040704, HL.SW.v1.0.G040713,
HL.SW.v1.0.G040714, HL.SW.v1.0.G040715, HL.SW.v1.0.G040727, HL.SW.v1.0.G040738, HL.SW.v1.0.G040739, HL.SW.v1.0.G040745, HL.SW.v1.0.G040747, HL.SW.v1.0.G040751, HL.SW.v1.0.G040755, HL.SW.v1.0.G040765, HL.SW.v1.0.G040788, HL.SW.v1.0.G040803, HL.SW.v1.0.G040817, HL.SW.v1.0.G040827, HL.SW.v1.0.G040834, HL.SW.v1.0.G040868, HL.SW.v1.0.G040870, HL.SW.v1.0.G040889, HL.SW.v1.0.G040891, HL.SW.v1.0.G040906, HL.SW.v1.0.G040921, HL.SW.v1.0.G040931, HL.SW.v1.0.G040933, HL.SW.v1.0.G040937, HL.SW.v1.0.G040948,
HL.SW.v1.0.G040951, HL.SW.v1.0.G040960, HL.SW.v1.0.G040976, HL.SW.v1.0.G040994, HL.SW.v1.0.G041008, HL.SW.v1.0.G041011, HL.SW.v1.0.G041018, HL.SW.v1.0.G041022, HL.SW.v1.0.G041037, HL.SW.v1.0.G041048, HL.SW.v1.0.G041055, HL.SW.v1.0.G041057, HL.SW.v1.0.G041059, HL.SW.v1.0.G041062, HL.SW.v1.0.G041075, HL.SW.v1.0.G041088, HL.SW.v1.0.G041097, HL.SW.v1.0.G041099, HL.SW.v1.0.G041101, HL.SW.v1.0.G041104, HL.SW.v1.0.G041110, HL.SW.v1.0.G041121, HL.SW.v1.0.G041132, HL.SW.v1.0.G041135, HL.SW.v1.0.G041138,
HL.SW.v1.0.G041141, HL.SW.v1.0.G041157, HL.SW.v1.0.G041168, HL.SW.v1.0.G041169, HL.SW.v1.0.G041183, HL.SW.v1.0.G041200, HL.SW.v1.0.G041207, HL.SW.v1.0.G041208, HL.SW.v1.0.G041218, HL.SW.v1.0.G041223, HL.SW.v1.0.G041225, HL.SW.v1.0.G041229, HL.SW.v1.0.G041237, HL.SW.v1.0.G041240, HL.SW.v1.0.G041260, HL.SW.v1.0.G041263, HL.SW.v1.0.G041279, HL.SW.v1.0.G041297, HL.SW.v1.0.G041301, HL.SW.v1.0.G041302, HL.SW.v1.0.G041306, HL.SW.v1.0.G041310, HL.SW.v1.0.G041317, HL.SW.v1.0.G041335, HL.SW.v1.0.G041336,
HL.SW.v1.0.G041345, HL.SW.v1.0.G041349, HL.SW.v1.0.G041358, HL.SW.v1.0.G041361, HL.SW.v1.0.G041365, HL.SW.v1.0.G041366, HL.SW.v1.0.G041385, HL.SW.v1.0.G041388, HL.SW.v1.0.G041402, HL.SW.v1.0.G041404, HL.SW.v1.0.G041405, HL.SW.v1.0.G041407, HL.SW.v1.0.G041410, HL.SW.v1.0.G041434, HL.SW.v1.0.G041450, HL.SW.v1.0.G041455, HL.SW.v1.0.G041456, HL.SW.v1.0.G041459, HL.SW.v1.0.G041464, HL.SW.v1.0.G041472, HL.SW.v1.0.G041477, HL.SW.v1.0.G041482, HL.SW.v1.0.G041492, HL.SW.v1.0.G041498, HL.SW.v1.0.G041499,
HL.SW.v1.0.G041508, HL.SW.v1.0.G041514, HL.SW.v1.0.G041519, HL.SW.v1.0.G041520, HL.SW.v1.0.G041524, HL.SW.v1.0.G041528, HL.SW.v1.0.G041530, HL.SW.v1.0.G041531, HL.SW.v1.0.G041542, HL.SW.v1.0.G041546, HL.SW.v1.0.G041558, HL.SW.v1.0.G041567, HL.SW.v1.0.G041568, HL.SW.v1.0.G041569, HL.SW.v1.0.G041574, HL.SW.v1.0.G041577, HL.SW.v1.0.G041579, HL.SW.v1.0.G041580, HL.SW.v1.0.G041600, HL.SW.v1.0.G041628, HL.SW.v1.0.G041631, HL.SW.v1.0.G041655, HL.SW.v1.0.G041661, HL.SW.v1.0.G041667, HL.SW.v1.0.G041677,
HL.SW.v1.0.G041687, HL.SW.v1.0.G041691, HL.SW.v1.0.G041701, HL.SW.v1.0.G041704, HL.SW.v1.0.G041708, HL.SW.v1.0.G041710, HL.SW.v1.0.G041716, HL.SW.v1.0.G041729, HL.SW.v1.0.G041742, HL.SW.v1.0.G041750, HL.SW.v1.0.G041761, HL.SW.v1.0.G041766, HL.SW.v1.0.G041779, HL.SW.v1.0.G041783, HL.SW.v1.0.G041789, HL.SW.v1.0.G041795, HL.SW.v1.0.G041797, HL.SW.v1.0.G041821, HL.SW.v1.0.G041826, HL.SW.v1.0.G041827, HL.SW.v1.0.G041829, HL.SW.v1.0.G041830, HL.SW.v1.0.G041845, HL.SW.v1.0.G041850, HL.SW.v1.0.G041881,
HL.SW.v1.0.G041884, HL.SW.v1.0.G041885, HL.SW.v1.0.G041887, HL.SW.v1.0.G041892, HL.SW.v1.0.G041895, HL.SW.v1.0.G041900, HL.SW.v1.0.G041913, HL.SW.v1.0.G041924, HL.SW.v1.0.G041926, HL.SW.v1.0.G041928, HL.SW.v1.0.G041940, HL.SW.v1.0.G041947, HL.SW.v1.0.G041958, HL.SW.v1.0.G041961, HL.SW.v1.0.G041962, HL.SW.v1.0.G041977, HL.SW.v1.0.G041981, HL.SW.v1.0.G041988, HL.SW.v1.0.G041992, HL.SW.v1.0.G041996, HL.SW.v1.0.G042002, HL.SW.v1.0.G042003, HL.SW.v1.0.G042007, HL.SW.v1.0.G042014, HL.SW.v1.0.G042016,
HL.SW.v1.0.G042019, HL.SW.v1.0.G042029, HL.SW.v1.0.G042032, HL.SW.v1.0.G042033, HL.SW.v1.0.G042034, HL.SW.v1.0.G042057, HL.SW.v1.0.G042067, HL.SW.v1.0.G042078, HL.SW.v1.0.G042081, HL.SW.v1.0.G042083, HL.SW.v1.0.G042084, HL.SW.v1.0.G042086, HL.SW.v1.0.G042087, HL.SW.v1.0.G042094, HL.SW.v1.0.G042103, HL.SW.v1.0.G042104, HL.SW.v1.0.G042106, HL.SW.v1.0.G042110, HL.SW.v1.0.G042132, HL.SW.v1.0.G042133, HL.SW.v1.0.G042136, HL.SW.v1.0.G042142, HL.SW.v1.0.G042154, HL.SW.v1.0.G042171, HL.SW.v1.0.G042174,
HL.SW.v1.0.G042190, HL.SW.v1.0.G042191, HL.SW.v1.0.G042200, HL.SW.v1.0.G042203, HL.SW.v1.0.G042216, HL.SW.v1.0.G042217, HL.SW.v1.0.G042224, HL.SW.v1.0.G042225, HL.SW.v1.0.G042227, HL.SW.v1.0.G042238, HL.SW.v1.0.G042244, HL.SW.v1.0.G042259, HL.SW.v1.0.G042264, HL.SW.v1.0.G042272, HL.SW.v1.0.G042277, HL.SW.v1.0.G042304, HL.SW.v1.0.G042307, HL.SW.v1.0.G042308, HL.SW.v1.0.G042316, HL.SW.v1.0.G042320, HL.SW.v1.0.G042325, HL.SW.v1.0.G042336, HL.SW.v1.0.G042342, HL.SW.v1.0.G042344, HL.SW.v1.0.G042359,
HL.SW.v1.0.G042362, HL.SW.v1.0.G042367, HL.SW.v1.0.G042369, HL.SW.v1.0.G042374, HL.SW.v1.0.G042380, HL.SW.v1.0.G042387, HL.SW.v1.0.G042395, HL.SW.v1.0.G042401, HL.SW.v1.0.G042405, HL.SW.v1.0.G042409, HL.SW.v1.0.G042411, HL.SW.v1.0.G042427, HL.SW.v1.0.G042433, HL.SW.v1.0.G042447, HL.SW.v1.0.G042458, HL.SW.v1.0.G042462, HL.SW.v1.0.G042472, HL.SW.v1.0.G042481, HL.SW.v1.0.G042492, HL.SW.v1.0.G042493, HL.SW.v1.0.G042494, HL.SW.v1.0.G042499, HL.SW.v1.0.G042501, HL.SW.v1.0.G042518, HL.SW.v1.0.G042526,
HL.SW.v1.0.G042529, HL.SW.v1.0.G042535, HL.SW.v1.0.G042542, HL.SW.v1.0.G042545, HL.SW.v1.0.G042546, HL.SW.v1.0.G042551, HL.SW.v1.0.G042556, HL.SW.v1.0.G042569, HL.SW.v1.0.G042572, HL.SW.v1.0.G042574, HL.SW.v1.0.G042578, HL.SW.v1.0.G042581, HL.SW.v1.0.G042582, HL.SW.v1.0.G042606, HL.SW.v1.0.G042611, HL.SW.v1.0.G042623, HL.SW.v1.0.G042625, HL.SW.v1.0.G042626, HL.SW.v1.0.G042633, HL.SW.v1.0.G042639, HL.SW.v1.0.G042640, HL.SW.v1.0.G042661, HL.SW.v1.0.G042662, HL.SW.v1.0.G042667, HL.SW.v1.0.G042672,
HL.SW.v1.0.G042674, HL.SW.v1.0.G042699, HL.SW.v1.0.G042707, HL.SW.v1.0.G042710, HL.SW.v1.0.G042715, HL.SW.v1.0.G042729, HL.SW.v1.0.G042737, HL.SW.v1.0.G042739, HL.SW.v1.0.G042744, HL.SW.v1.0.G042745, HL.SW.v1.0.G042750, HL.SW.v1.0.G042752, HL.SW.v1.0.G042755, HL.SW.v1.0.G042758, HL.SW.v1.0.G042765, HL.SW.v1.0.G042766, HL.SW.v1.0.G042774, HL.SW.v1.0.G042776, HL.SW.v1.0.G042777, HL.SW.v1.0.G042781, HL.SW.v1.0.G042788, HL.SW.v1.0.G042805, HL.SW.v1.0.G042807, HL.SW.v1.0.G042808, HL.SW.v1.0.G042810,
HL.SW.v1.0.G042811, HL.SW.v1.0.G042820, HL.SW.v1.0.G042825, HL.SW.v1.0.G042830, HL.SW.v1.0.G042833, HL.SW.v1.0.G042839, HL.SW.v1.0.G042851, HL.SW.v1.0.G042873, HL.SW.v1.0.G042876, HL.SW.v1.0.G042879, HL.SW.v1.0.G042889, HL.SW.v1.0.G042895, HL.SW.v1.0.G042896, HL.SW.v1.0.G042908, HL.SW.v1.0.G042912, HL.SW.v1.0.G042917, HL.SW.v1.0.G042921, HL.SW.v1.0.G042922, HL.SW.v1.0.G042929, HL.SW.v1.0.G042936, HL.SW.v1.0.G042963, HL.SW.v1.0.G042969, HL.SW.v1.0.G042974, HL.SW.v1.0.G042980, HL.SW.v1.0.G042987,
HL.SW.v1.0.G043000, HL.SW.v1.0.G043013, HL.SW.v1.0.G043016, HL.SW.v1.0.G043018, HL.SW.v1.0.G043019, HL.SW.v1.0.G043035, HL.SW.v1.0.G043058, HL.SW.v1.0.G043061, HL.SW.v1.0.G043067, HL.SW.v1.0.G043076, HL.SW.v1.0.G043096, HL.SW.v1.0.G043099, HL.SW.v1.0.G043100, HL.SW.v1.0.G043108, HL.SW.v1.0.G043109, HL.SW.v1.0.G043120, HL.SW.v1.0.G043137, HL.SW.v1.0.G043148, HL.SW.v1.0.G043167, HL.SW.v1.0.G043173, HL.SW.v1.0.G043178, HL.SW.v1.0.G043187, HL.SW.v1.0.G043194, HL.SW.v1.0.G043209, HL.SW.v1.0.G043213,
HL.SW.v1.0.G043221, HL.SW.v1.0.G043228, HL.SW.v1.0.G043244, HL.SW.v1.0.G043248, HL.SW.v1.0.G043255, HL.SW.v1.0.G043275, HL.SW.v1.0.G043280, HL.SW.v1.0.G043287, HL.SW.v1.0.G043289, HL.SW.v1.0.G043290, HL.SW.v1.0.G043300, HL.SW.v1.0.G043304, HL.SW.v1.0.G043330, HL.SW.v1.0.G043346, HL.SW.v1.0.G043357, HL.SW.v1.0.G043358, HL.SW.v1.0.G043373, HL.SW.v1.0.G043396, HL.SW.v1.0.G043399, HL.SW.v1.0.G043409, HL.SW.v1.0.G043410, HL.SW.v1.0.G043415, HL.SW.v1.0.G043417, HL.SW.v1.0.G043424, HL.SW.v1.0.G043442,
HL.SW.v1.0.G043454, HL.SW.v1.0.G043455, HL.SW.v1.0.G043461, HL.SW.v1.0.G043471, HL.SW.v1.0.G043472, HL.SW.v1.0.G043478, HL.SW.v1.0.G043490, HL.SW.v1.0.G043510, HL.SW.v1.0.G043513, HL.SW.v1.0.G043514, HL.SW.v1.0.G043518, HL.SW.v1.0.G043528, HL.SW.v1.0.G043539, HL.SW.v1.0.G043542, HL.SW.v1.0.G043549, HL.SW.v1.0.G043559, HL.SW.v1.0.G043561, HL.SW.v1.0.G043566, HL.SW.v1.0.G043569, HL.SW.v1.0.G043570, HL.SW.v1.0.G043575, HL.SW.v1.0.G043583, HL.SW.v1.0.G043588, HL.SW.v1.0.G043593, HL.SW.v1.0.G043601,
HL.SW.v1.0.G043605, HL.SW.v1.0.G043612, HL.SW.v1.0.G043615, HL.SW.v1.0.G043619, HL.SW.v1.0.G043620, HL.SW.v1.0.G043626, HL.SW.v1.0.G043630, HL.SW.v1.0.G043633, HL.SW.v1.0.G043636, HL.SW.v1.0.G043642, HL.SW.v1.0.G043651, HL.SW.v1.0.G043656, HL.SW.v1.0.G043661, HL.SW.v1.0.G043667, HL.SW.v1.0.G043671, HL.SW.v1.0.G043688, HL.SW.v1.0.G043700, HL.SW.v1.0.G043711, HL.SW.v1.0.G043718, HL.SW.v1.0.G043723, HL.SW.v1.0.G043746, HL.SW.v1.0.G043765, HL.SW.v1.0.G043767, HL.SW.v1.0.G043768, HL.SW.v1.0.G043770,
HL.SW.v1.0.G043791, HL.SW.v1.0.G043794, HL.SW.v1.0.G043796, HL.SW.v1.0.G043801, HL.SW.v1.0.G043803, HL.SW.v1.0.G043806, HL.SW.v1.0.G043810, HL.SW.v1.0.G043813, HL.SW.v1.0.G043814, HL.SW.v1.0.G043822, HL.SW.v1.0.G043837, HL.SW.v1.0.G043839, HL.SW.v1.0.G043844, HL.SW.v1.0.G043846, HL.SW.v1.0.G043849, HL.SW.v1.0.G043854, HL.SW.v1.0.G043855, HL.SW.v1.0.G043865, HL.SW.v1.0.G043866, HL.SW.v1.0.G043872, HL.SW.v1.0.G043875, HL.SW.v1.0.G043879, HL.SW.v1.0.G043880, HL.SW.v1.0.G043881, HL.SW.v1.0.G043886,
HL.SW.v1.0.G043892, HL.SW.v1.0.G043906, HL.SW.v1.0.G043907, HL.SW.v1.0.G043910, HL.SW.v1.0.G043916, HL.SW.v1.0.G043932, HL.SW.v1.0.G043947, HL.SW.v1.0.G043955, HL.SW.v1.0.G043956, HL.SW.v1.0.G043962, HL.SW.v1.0.G043970, HL.SW.v1.0.G043991, HL.SW.v1.0.G043992, HL.SW.v1.0.G043994, HL.SW.v1.0.G044004, HL.SW.v1.0.G044016, HL.SW.v1.0.G044030, HL.SW.v1.0.G044036, HL.SW.v1.0.G044042, HL.SW.v1.0.G044047, HL.SW.v1.0.G044050, HL.SW.v1.0.G044051, HL.SW.v1.0.G044053, HL.SW.v1.0.G044057, HL.SW.v1.0.G044060,
HL.SW.v1.0.G044074, HL.SW.v1.0.G044081, HL.SW.v1.0.G044083, HL.SW.v1.0.G044093, HL.SW.v1.0.G044100, HL.SW.v1.0.G044101, HL.SW.v1.0.G044115, HL.SW.v1.0.G044117, HL.SW.v1.0.G044120, HL.SW.v1.0.G044122, HL.SW.v1.0.G044124, HL.SW.v1.0.G044128, HL.SW.v1.0.G044129, HL.SW.v1.0.G044133, HL.SW.v1.0.G044134, HL.SW.v1.0.G044146, HL.SW.v1.0.G044149, HL.SW.v1.0.G044153, HL.SW.v1.0.G044170, HL.SW.v1.0.G044193, HL.SW.v1.0.G044201, HL.SW.v1.0.G044210, HL.SW.v1.0.G044211, HL.SW.v1.0.G044216, HL.SW.v1.0.G044225,
HL.SW.v1.0.G044227, HL.SW.v1.0.G044234, HL.SW.v1.0.G044240, HL.SW.v1.0.G044241, HL.SW.v1.0.G044252, HL.SW.v1.0.G044257, HL.SW.v1.0.G044260, HL.SW.v1.0.G044263, HL.SW.v1.0.G044284, HL.SW.v1.0.G044302, HL.SW.v1.0.G044317, HL.SW.v1.0.G044329, HL.SW.v1.0.G044333, HL.SW.v1.0.G044336, HL.SW.v1.0.G044347, HL.SW.v1.0.G044351, HL.SW.v1.0.G044355, HL.SW.v1.0.G044359, HL.SW.v1.0.G044361, HL.SW.v1.0.G044363, HL.SW.v1.0.G044378, HL.SW.v1.0.G044385, HL.SW.v1.0.G044406, HL.SW.v1.0.G044418, HL.SW.v1.0.G044421,
HL.SW.v1.0.G044425, HL.SW.v1.0.G044431, HL.SW.v1.0.G044441, HL.SW.v1.0.G044443, HL.SW.v1.0.G044451, HL.SW.v1.0.G044456, HL.SW.v1.0.G044460, HL.SW.v1.0.G044464, HL.SW.v1.0.G044466, HL.SW.v1.0.G044471, HL.SW.v1.0.G044476, HL.SW.v1.0.G044477, HL.SW.v1.0.G044485, HL.SW.v1.0.G044490, HL.SW.v1.0.G044491, HL.SW.v1.0.G044496, HL.SW.v1.0.G044497, HL.SW.v1.0.G044499, HL.SW.v1.0.G044516, HL.SW.v1.0.G044519, HL.SW.v1.0.G044526, HL.SW.v1.0.G044531, HL.SW.v1.0.G044542, HL.SW.v1.0.G044551, HL.SW.v1.0.G044558,
HL.SW.v1.0.G044559, HL.SW.v1.0.G044580, HL.SW.v1.0.G044581, HL.SW.v1.0.G044584, HL.SW.v1.0.G044589, HL.SW.v1.0.G044602, HL.SW.v1.0.G044612, HL.SW.v1.0.G044619, HL.SW.v1.0.G044620, HL.SW.v1.0.G044633, HL.SW.v1.0.G044650, HL.SW.v1.0.G044659, HL.SW.v1.0.G044666, HL.SW.v1.0.G044676, HL.SW.v1.0.G044710, HL.SW.v1.0.G044711, HL.SW.v1.0.G044716, HL.SW.v1.0.G044723, HL.SW.v1.0.G044730, HL.SW.v1.0.G044731, HL.SW.v1.0.G044732, HL.SW.v1.0.G044736, HL.SW.v1.0.G044739, HL.SW.v1.0.G044747, HL.SW.v1.0.G044750,
HL.SW.v1.0.G044756, HL.SW.v1.0.G044758, HL.SW.v1.0.G044771, HL.SW.v1.0.G044778, HL.SW.v1.0.G044779, HL.SW.v1.0.G044780, HL.SW.v1.0.G044807, HL.SW.v1.0.G044809, HL.SW.v1.0.G044825, HL.SW.v1.0.G044837, HL.SW.v1.0.G044841, HL.SW.v1.0.G044843, HL.SW.v1.0.G044847, HL.SW.v1.0.G044849, HL.SW.v1.0.G044854, HL.SW.v1.0.G044878, HL.SW.v1.0.G044879, HL.SW.v1.0.G044903, HL.SW.v1.0.G044907, HL.SW.v1.0.G044911, HL.SW.v1.0.G044924, HL.SW.v1.0.G044934, HL.SW.v1.0.G044936, HL.SW.v1.0.G044944, HL.SW.v1.0.G044945,
HL.SW.v1.0.G044957, HL.SW.v1.0.G044959, HL.SW.v1.0.G044960, HL.SW.v1.0.G044968, HL.SW.v1.0.G044970, HL.SW.v1.0.G044971, HL.SW.v1.0.G044972, HL.SW.v1.0.G044982, HL.SW.v1.0.G044983, HL.SW.v1.0.G044984, HL.SW.v1.0.G044989, HL.SW.v1.0.G044994, HL.SW.v1.0.G045003, HL.SW.v1.0.G045007, HL.SW.v1.0.G045014, HL.SW.v1.0.G045025, HL.SW.v1.0.G045035, HL.SW.v1.0.G045036, HL.SW.v1.0.G045043, HL.SW.v1.0.G045056, HL.SW.v1.0.G045075, HL.SW.v1.0.G045078, HL.SW.v1.0.G045085, HL.SW.v1.0.G045089, HL.SW.v1.0.G045092,
HL.SW.v1.0.G045108, HL.SW.v1.0.G045120, HL.SW.v1.0.G045130, HL.SW.v1.0.G045131, HL.SW.v1.0.G045142, HL.SW.v1.0.G045143, HL.SW.v1.0.G045151, HL.SW.v1.0.G045155, HL.SW.v1.0.G045171, HL.SW.v1.0.G045172, HL.SW.v1.0.G045190, HL.SW.v1.0.G045207, HL.SW.v1.0.G045209, HL.SW.v1.0.G045215, HL.SW.v1.0.G045218, HL.SW.v1.0.G045220, HL.SW.v1.0.G045222, HL.SW.v1.0.G045228, HL.SW.v1.0.G045232, HL.SW.v1.0.G045268, HL.SW.v1.0.G045277, HL.SW.v1.0.G045285, HL.SW.v1.0.G045287, HL.SW.v1.0.G045288, HL.SW.v1.0.G045294,
HL.SW.v1.0.G045302, HL.SW.v1.0.G045305, HL.SW.v1.0.G045307, HL.SW.v1.0.G045309, HL.SW.v1.0.G045310, HL.SW.v1.0.G045324, HL.SW.v1.0.G045331, HL.SW.v1.0.G045332, HL.SW.v1.0.G045336, HL.SW.v1.0.G045341, HL.SW.v1.0.G045368, HL.SW.v1.0.G045385, HL.SW.v1.0.G045391, HL.SW.v1.0.G045396, HL.SW.v1.0.G045398, HL.SW.v1.0.G045399, HL.SW.v1.0.G045400, HL.SW.v1.0.G045418, HL.SW.v1.0.G045426, HL.SW.v1.0.G045435, HL.SW.v1.0.G045443, HL.SW.v1.0.G045455, HL.SW.v1.0.G045460, HL.SW.v1.0.G045467, HL.SW.v1.0.G045473,
HL.SW.v1.0.G045502, HL.SW.v1.0.G045504, HL.SW.v1.0.G045516, HL.SW.v1.0.G045518, HL.SW.v1.0.G045534, HL.SW.v1.0.G045539, HL.SW.v1.0.G045542, HL.SW.v1.0.G045544, HL.SW.v1.0.G045547, HL.SW.v1.0.G045549, HL.SW.v1.0.G045559, HL.SW.v1.0.G045561, HL.SW.v1.0.G045563, HL.SW.v1.0.G045572, HL.SW.v1.0.G045573, HL.SW.v1.0.G045574, HL.SW.v1.0.G045593, HL.SW.v1.0.G045595, HL.SW.v1.0.G045596, HL.SW.v1.0.G045601, HL.SW.v1.0.G045607, HL.SW.v1.0.G045618, HL.SW.v1.0.G045634, HL.SW.v1.0.G045649, HL.SW.v1.0.G045650,
HL.SW.v1.0.G045660, HL.SW.v1.0.G045692, HL.SW.v1.0.G045731, HL.SW.v1.0.G045763, HL.SW.v1.0.G045765, HL.SW.v1.0.G045768, HL.SW.v1.0.G045769, HL.SW.v1.0.G045772, HL.SW.v1.0.G045789, HL.SW.v1.0.G045795, HL.SW.v1.0.G045801, HL.SW.v1.0.G045815, HL.SW.v1.0.G045820, HL.SW.v1.0.G045822, HL.SW.v1.0.G045836, HL.SW.v1.0.G045846, HL.SW.v1.0.G045847, HL.SW.v1.0.G045850, HL.SW.v1.0.G045862, HL.SW.v1.0.G045863, HL.SW.v1.0.G045871, HL.SW.v1.0.G045878, HL.SW.v1.0.G045883, HL.SW.v1.0.G045892, HL.SW.v1.0.G045907,
HL.SW.v1.0.G045911, HL.SW.v1.0.G045925, HL.SW.v1.0.G045931, HL.SW.v1.0.G045938, HL.SW.v1.0.G045943, HL.SW.v1.0.G045947, HL.SW.v1.0.G045950, HL.SW.v1.0.G045953, HL.SW.v1.0.G045956, HL.SW.v1.0.G045992, HL.SW.v1.0.G045996, HL.SW.v1.0.G045999, HL.SW.v1.0.G046001, HL.SW.v1.0.G046003, HL.SW.v1.0.G046015, HL.SW.v1.0.G046024, HL.SW.v1.0.G046026, HL.SW.v1.0.G046027, HL.SW.v1.0.G046028, HL.SW.v1.0.G046042, HL.SW.v1.0.G046053, HL.SW.v1.0.G046063, HL.SW.v1.0.G046077, HL.SW.v1.0.G046084, HL.SW.v1.0.G046087,
HL.SW.v1.0.G046088, HL.SW.v1.0.G046089, HL.SW.v1.0.G046097, HL.SW.v1.0.G046098, HL.SW.v1.0.G046103, HL.SW.v1.0.G046105, HL.SW.v1.0.G046106, HL.SW.v1.0.G046110, HL.SW.v1.0.G046114, HL.SW.v1.0.G046129, HL.SW.v1.0.G046132, HL.SW.v1.0.G046149, HL.SW.v1.0.G046170, HL.SW.v1.0.G046176, HL.SW.v1.0.G046182, HL.SW.v1.0.G046185, HL.SW.v1.0.G046188, HL.SW.v1.0.G046192, HL.SW.v1.0.G046194, HL.SW.v1.0.G046216, HL.SW.v1.0.G046218, HL.SW.v1.0.G046221, HL.SW.v1.0.G046225, HL.SW.v1.0.G046231, HL.SW.v1.0.G046247,
HL.SW.v1.0.G046254, HL.SW.v1.0.G046275, HL.SW.v1.0.G046278, HL.SW.v1.0.G046287, HL.SW.v1.0.G046288, HL.SW.v1.0.G046305, HL.SW.v1.0.G046307, HL.SW.v1.0.G046315, HL.SW.v1.0.G046323, HL.SW.v1.0.G046334, HL.SW.v1.0.G046344, HL.SW.v1.0.G046348, HL.SW.v1.0.G046352, HL.SW.v1.0.G046357, HL.SW.v1.0.G046361, HL.SW.v1.0.G046363, HL.SW.v1.0.G046368, HL.SW.v1.0.G046375, HL.SW.v1.0.G046380, HL.SW.v1.0.G046381, HL.SW.v1.0.G046387, HL.SW.v1.0.G046393, HL.SW.v1.0.G046399, HL.SW.v1.0.G046407, HL.SW.v1.0.G046408,
HL.SW.v1.0.G046422, HL.SW.v1.0.G046430, HL.SW.v1.0.G046431, HL.SW.v1.0.G046439, HL.SW.v1.0.G046443, HL.SW.v1.0.G046444, HL.SW.v1.0.G046447, HL.SW.v1.0.G046456, HL.SW.v1.0.G046459, HL.SW.v1.0.G046462, HL.SW.v1.0.G046464, HL.SW.v1.0.G046472, HL.SW.v1.0.G046477, HL.SW.v1.0.G046482, HL.SW.v1.0.G046489, HL.SW.v1.0.G046491, HL.SW.v1.0.G046493, HL.SW.v1.0.G046494, HL.SW.v1.0.G046495, HL.SW.v1.0.G046496, HL.SW.v1.0.G046499, HL.SW.v1.0.G046509, HL.SW.v1.0.G046514, HL.SW.v1.0.G046520, HL.SW.v1.0.G046524,
HL.SW.v1.0.G046528, HL.SW.v1.0.G046536, HL.SW.v1.0.G046537, HL.SW.v1.0.G046538, HL.SW.v1.0.G046545, HL.SW.v1.0.G046555, HL.SW.v1.0.G046562, HL.SW.v1.0.G046576, HL.SW.v1.0.G046581, HL.SW.v1.0.G046583, HL.SW.v1.0.G046589, HL.SW.v1.0.G046590, HL.SW.v1.0.G046601, HL.SW.v1.0.G046608, HL.SW.v1.0.G046609, HL.SW.v1.0.G046622, HL.SW.v1.0.G046636, HL.SW.v1.0.G046638, HL.SW.v1.0.G046644, HL.SW.v1.0.G046659, HL.SW.v1.0.G046684, HL.SW.v1.0.G046696, HL.SW.v1.0.G046704, HL.SW.v1.0.G046733, HL.SW.v1.0.G046734
